Lipoprotein biosynthesis (signal peptide cleavage) in Secundilactobacillus silagincola

Class: Protein modification. Proteins placed by automatic annotation (unreviewed entries).

Other members. Genes: lspA (IWT5_01021, A0A1Z5J1A3)
